Phytohormone action > abscisic acid > perception and signalling > receptor activities
Punica granatum, MapMan bin assignment (PLAZA 5.0)

Identifier: 11.1.2.1
Parent bin: Phytohormone action > abscisic acid > perception and signalling
Child terms with annotated genes: Phytohormone action > abscisic acid > perception and signalling > receptor activities > cytoplasm-localized receptor complex (15); Phytohormone action > abscisic acid > perception and signalling > receptor activities > recruitment factor (CAR) (7); Phytohormone action > abscisic acid > perception and signalling > receptor activities > regulatory phosphatase positive regulator (EAR1) (3); Phytohormone action > abscisic acid > perception and signalling > receptor activities > plasma membrane-localized receptor (GTG) (1)

Phytohormone action > abscisic acid > perception and signalling > receptor activities > cytoplasm-localized receptor complex (15):
PGR031G0651, PGR031G1529, PGR031G1941, PGR031G2107, PGR031G3609, PGR042G1760, PGR042G2315, PGR042G3550, PGR044G0046, PGR044G1812, PGR044G2229, PGR102G2434, PGR119G1193, PGR142G0402, PGR142G3029

Phytohormone action > abscisic acid > perception and signalling > receptor activities > recruitment factor (CAR) (7):
- PGR042G0838
- PGR083G1409
- PGR042G3088
- PGR119G2057
- PGR004G1967
- PGR044G0104
- PGR042G2625

Phytohormone action > abscisic acid > perception and signalling > receptor activities > regulatory phosphatase positive regulator (EAR1) (3):
PGR119G1719 PGR044G1104 PGR142G4453

Phytohormone action > abscisic acid > perception and signalling > receptor activities > plasma membrane-localized receptor (GTG) (1):
- PGR142G1194
